L-alanine degradation via transaminase pathway in Sitophilus oryzae

Class: Amino-acid degradation. Proteins placed by automatic annotation (unreviewed entries).

Sub-pathway: pyruvate from L-alanine
Step 1 of 1: alanine transaminase (EC 2.6.1.2). Genes: LOC115890067 (A0A6J2YPT4)
  L-alanine + 2-oxoglutarate = pyruvate + L-glutamate [RHEA:19453]
